A KEGG organism pathway
Organism: Antennarius striatus (striated frogfish) (Eukaryotes > Animals > Fishes > other Teleostei)
Projected from a reference pathway through KEGG orthologs, so not all of it need apply to this organism.

## Genes
- pikfyve (137604889): (RefSeq) 1-phosphatidylinositol 3-phosphate 5-kinase isoform X1 [K00921; EC 2.7.1.150]
- lipf (137588955): (RefSeq) gastric triacylglycerol lipase [K01052; EC 3.1.1.13]
- 137601136: lysosomal thioesterase PPT2-like [K01074; EC 3.1.2.22]
- ppt1 (137606917): (RefSeq) palmitoyl-protein thioesterase 1 [K01074; EC 3.1.2.22]
- ppt2b (137607205): (RefSeq) lysosomal thioesterase PPT2 [K01074; EC 3.1.2.22]
- nagpa (137601634): (RefSeq) N-acetylglucosamine-1-phosphodiester alpha-N-acetylglucosaminidase [K01125; EC 3.1.4.45]
- galns (137610089): (RefSeq) N-acetylgalactosamine-6-sulfatase [K01132; EC 3.1.6.4]
- 137593433: arylsulfatase A-like [K01134; EC 3.1.6.8]
- 137594263: arylsulfatase A-like [K01134; EC 3.1.6.8]
- 137594399: arylsulfatase A-like [K01134; EC 3.1.6.8]
- 137594504: arylsulfatase A-like [K01134; EC 3.1.6.8]
- 137608139: arylsulfatase B-like [K01135; EC 3.1.6.12]
- 137608140: arylsulfatase B-like [K01135; EC 3.1.6.12]
- 137608243: arylsulfatase B-like [K01135; EC 3.1.6.12]
- 137608245: arylsulfatase B-like isoform X1 [K01135; EC 3.1.6.12]
- 137608869: arylsulfatase B-like [K01135; EC 3.1.6.12]
- 137602538: iduronate 2-sulfatase-like isoform X1 [K01136; EC 3.1.6.13]
- 137602574: iduronate 2-sulfatase-like isoform X1 [K01136; EC 3.1.6.13]
- gnsa (137589158): (RefSeq) N-acetylglucosamine-6-sulfatase [K01137; EC 3.1.6.14]
- gnsb (137608767): (RefSeq) glucosamine (N-acetyl)-6-sulfatase (Sanfilippo disease IIID), b isoform X1 [K01137; EC 3.1.6.14]
- dnase2 (137600931): (RefSeq) deoxyribonuclease-2-alpha [K01158; EC 3.1.22.1]
- neu1 (137606944): (RefSeq) sialidase-1 [K01186; EC 3.2.1.18]
- gla (137603079): (RefSeq) alpha-galactosidase A [K01189; EC 3.2.1.22]
- manba (137611439): (RefSeq) beta-mannosidase isoform X1 [K01192; EC 3.2.1.25]
- gusb (137605780): (RefSeq) beta-glucuronidase [K01195; EC 3.2.1.31]
- si:dkey-72l14.3 (137588666): (RefSeq) glyco_hydro_56 domain-containing protein [K01197; EC 3.2.1.35]
- 137589641: hyaluronidase PH-20-like [K01197; EC 3.2.1.35]
- 137593704: LOW QUALITY PROTEIN: hyaluronidase-5-like [K01197; EC 3.2.1.35]
- hyal4 (137593795): (RefSeq) hyaluronidase-4 [K01197; EC 3.2.1.35]
- hyal6 (137594023): (RefSeq) hyaluronoglucosaminidase 6 [K01197; EC 3.2.1.35]
- 137594101: hyaluronidase-5-like [K01197; EC 3.2.1.35]
- 137594982: hyaluronidase-like [K01197; EC 3.2.1.35]
- 137594983: hyaluronidase-1-like [K01197; EC 3.2.1.35]
- hyal2a (137595236): (RefSeq) hyaluronidase-2 [K01197; EC 3.2.1.35]
- hyal2b (137595430): (RefSeq) hyaluronidase-2 [K01197; EC 3.2.1.35]
- 137596008: hyaluronidase-like [K01197; EC 3.2.1.35]
- gba1 (137601578): (RefSeq) lysosomal acid glucosylceramidase isoform X1 [K01201; EC 3.2.1.45]
- galcb (137610489): (RefSeq) galactocerebrosidase isoform X1 [K01202; EC 3.2.1.46]
- naga (137613261): (RefSeq) alpha-N-acetylgalactosaminidase [K01204; EC 3.2.1.49]
- naglu (137588924): (RefSeq) alpha-N-acetylglucosaminidase isoform X1 [K01205; EC 3.2.1.50]
- 137607290: tissue alpha-L-fucosidase-like [K01206; EC 3.2.1.51]
- 137607503: tissue alpha-L-fucosidase-like [K01206; EC 3.2.1.51]
- 137610559: plasma alpha-L-fucosidase-like [K01206; EC 3.2.1.51]
- 137611124: plasma alpha-L-fucosidase-like [K01206; EC 3.2.1.51]
- fuca2 (137611125): (RefSeq) plasma alpha-L-fucosidase [K01206; EC 3.2.1.51]
- idua (137592934): (RefSeq) alpha-L-iduronidase [K01217; EC 3.2.1.76]
- ctsc (137596671): (RefSeq) dipeptidyl peptidase 1 [K01275; EC 3.4.14.1]
- tpp1 (137610930): (RefSeq) tripeptidyl-peptidase 1 [K01279; EC 3.4.14.9]
- ctsba (137613694): (RefSeq) cathepsin B [K01363; EC 3.4.22.1]
- ctsla (137592098): (RefSeq) cathepsin La [K01365; EC 3.4.22.15]
- cts12 (137598780): (RefSeq) digestive cysteine proteinase 2 [K01365; EC 3.4.22.15]
- ctsl.1 (137610641): (RefSeq) cathepsin L.1 [K01365; EC 3.4.22.15]
- 137601287: cathepsin S-like [K01368; EC 3.4.22.27]
- 137607119: cathepsin S-like [K01368; EC 3.4.22.27]
- lgmn (137610786): (RefSeq) legumain [K01369; EC 3.4.22.34]
- ctsk (137601261): (RefSeq) cathepsin K [K01371; EC 3.4.22.38]
- ctsf (137602584): (RefSeq) cathepsin F [K01373; EC 3.4.22.41]
- ctso (137602991): (RefSeq) cathepsin O [K01374; EC 3.4.22.42]
- ctsd (137594480): (RefSeq) cathepsin D [K01379; EC 3.4.23.5]
- napsa (137609243): (RefSeq) napsin-A isoform X1 [K01379; EC 3.4.23.5]
- nots (137589637): (RefSeq) nothepsin [K01382; EC 3.4.23.34]
- aga (137602966): (RefSeq) N(4)-(beta-N-acetylglucosaminyl)-L-asparaginase isoform X1 [K01444; EC 3.5.1.26]
- sgsh (137600738): (RefSeq) N-sulphoglucosamine sulphohydrolase [K01565; EC 3.10.1.1]
- atp6v1h (137612730): V-type H+-transporting ATPase subunit H [K02144]
- 137606049: V-type proton ATPase catalytic subunit A [K02145; EC 7.1.2.2]
- atp6v1ab (137614182): (RefSeq) V-type proton ATPase catalytic subunit A [K02145; EC 7.1.2.2]
- atp6v0d1 (137592375): V-type H+-transporting ATPase subunit d [K02146]
- atp6v1b2a (137603479): V-type H+-transporting ATPase subunit B [K02147]
- atp6v1b2b (137608743): V-type H+-transporting ATPase subunit B [K02147]
- 137601148: V-type H+-transporting ATPase subunit C [K02148]
- atp6v1c1b (137607289): V-type H+-transporting ATPase subunit C [K02148]
- 137610958: V-type H+-transporting ATPase subunit C [K02148]
- atp6v1d (137613072): V-type H+-transporting ATPase subunit D [K02149]
- atp6v1e1b (137589310): V-type H+-transporting ATPase subunit E [K02150]
- atp6v1e1a (137593662): V-type H+-transporting ATPase subunit E [K02150]
- atp6v1f (137589199): V-type H+-transporting ATPase subunit F [K02151]
- atp6v1g1 (137608530): V-type H+-transporting ATPase subunit G [K02152]
- atp6v0e2 (137600297): V-type H+-transporting ATPase subunit e [K02153]
- atp6v0e1 (137602713): V-type H+-transporting ATPase subunit e [K02153]
- 137588720: V-type H+-transporting ATPase subunit a [K02154]
- atp6v0a2b (137592361): V-type H+-transporting ATPase subunit a [K02154]
- tcirg1b (137602301): V-type H+-transporting ATPase subunit a [K02154]
- atp6v0a2a (137608181): V-type H+-transporting ATPase subunit a [K02154]
- atp6v0a1a (137609265): V-type H+-transporting ATPase subunit a [K02154]
- atp6v0cb (137588289): V-type H+-transporting ATPase 16kDa proteolipid subunit [K02155]
- 137609750: V-type H+-transporting ATPase 16kDa proteolipid subunit [K02155]
- atp6v0b (137612083): V-type H+-transporting ATPase 21kDa proteolipid subunit [K03661]
- atp6ap1b (137608194): V-type H+-transporting ATPase S1 subunit [K03662]
- atp6ap1a (137608293): V-type H+-transporting ATPase S1 subunit [K03662]
- lamtor3 (137610517): ragulator complex protein LAMTOR3 [K04370]
- clta (137599652): clathrin light chain A [K04644]
- cltb (137603053): clathrin light chain B [K04645]
- cltcl1 (137591527): clathrin heavy chain [K04646]
- 137596353: clathrin heavy chain [K04646]
- cltca (137605798): clathrin heavy chain [K04646]
- mcoln2 (137599298): mucolipin 2 [K04993]
- 137609757: chloride channel 7 [K05016]
- tlr3 (137600314): toll-like receptor 3 [K05401]
- abca2 (137592179): ATP-binding cassette, subfamily A (ABC1), member 2 [K05642]
- abca5 (137588411): ATP-binding cassette, subfamily A (ABC1), member 5 [K05648]
- abcb9 (137592673): ATP-binding cassette, subfamily B (MDR/TAP), member 9 [K05656]
- pla2g15 (137593420): (RefSeq) lysosomal phospholipase A and acyltransferase [K06129; EC 3.1.1.5]
- lamp2 (137602457): lysosomal-associated membrane protein 1/2 [K06528]
- 137604810: lysosomal-associated membrane protein 1/2 [K06528]
- lamp1a (137605494): lysosomal-associated membrane protein 1/2 [K06528]
- cd164 (137613561): CD164 antigen [K06546]
- 137590232: lysosomal-associated membrane protein 3 [K06562]
- lamp3 (137599363): lysosomal-associated membrane protein 3 [K06562]
- igf2r (137613385): insulin-like growth factor 2 receptor [K06564]
- mtor (137604118): (RefSeq) serine/threonine-protein kinase mTOR [K07203; EC 2.7.11.1]
- rptor (137599850): regulatory associated protein of mTOR [K07204]
- rab7a (137595253): (RefSeq) ras-related protein Rab-7a [K07897; EC 3.6.5.2]
- 137595723: ras-related protein rab7-like [K07897; EC 3.6.5.2]
- arl8bb (137594855): ADP-ribosylation factor-like protein 8 [K07955]
- arl8ba (137595272): ADP-ribosylation factor-like protein 8 [K07955]
- 137613170: ADP-ribosylation factor-like protein 8 [K07955]
- gnptab (137589685): (RefSeq) N-acetylglucosamine-1-phosphotransferase subunits alpha/beta [K08239; EC 2.7.8.17]
- mlst8 (137588351): target of rapamycin complex subunit LST8 [K08266]
- bloc1s4 (137607421): biogenesis of lysosome-related organelles complex 1 subunit 4 [K08366]
- stx17 (137602038): syntaxin 17 [K08491]
- snap29 (137592594): synaptosomal-associated protein 29 [K08509]
- vamp8 (137593124): vesicle-associated membrane protein 8 [K08512]
- si:ch73-234b20.5 (137608886): vesicle-associated membrane protein 8 [K08512]
- vamp7 (137602356): vesicle-associated membrane protein 7 [K08515]
- ctsz (137595657): (RefSeq) cathepsin Z [K08568; EC 3.4.18.1]
- 137602929: cathepsin Z-like [K08568; EC 3.4.18.1]
- tfe3b (137595441): transcription factor E3 [K09105]
- tfe3a (137602083): transcription factor E3 [K09105]
- mitfa (137595038): microphthalmia-associated transcription factor [K09455]
- 137603689: microphthalmia-associated transcription factor [K09455]
- gnptg (137588158): N-acetylglucosamine-1-phosphate transferase, gamma subunit [K10087]
- m6pr (137601336): cation-dependent mannose-6-phosphate receptor [K10089]
- 137604581: toll-like receptor 8 [K10170]
- hgsnat (137599732): (RefSeq) heparan-alpha-glucosaminide N-acetyltransferase isoform X1 [K10532; EC 2.3.1.78]
- si:dkey-192p21.6 (137603362): (RefSeq) heparan-alpha-glucosaminide N-acetyltransferase [K10532; EC 2.3.1.78]
- telo2 (137588391): telomere length regulation protein [K11137]
- 137598395: AP-2 complex subunit alpha [K11824]
- ap2a1 (137610348): AP-2 complex subunit alpha [K11824]
- ap2b1 (137605881): AP-2 complex subunit beta-1 [K11825]
- 137611877: AP-2 complex subunit mu-1 [K11826]
- ap2s1 (137596582): AP-2 complex subunit sigma-1 [K11827]
- 137603546: MFS transporter, ACS family, solute carrier family 17 (sodium-dependent inorganic phosphate cotransporter), member 5 [K12301]
- 137603804: MFS transporter, ACS family, solute carrier family 17 (sodium-dependent inorganic phosphate cotransporter), member 5 [K12301]
- 137604079: MFS transporter, ACS family, solute carrier family 17 (sodium-dependent inorganic phosphate cotransporter), member 5 [K12301]
- si:ch1073-513e17.1 (137607352): MFS transporter, ACS family, solute carrier family 17 (sodium-dependent inorganic phosphate cotransporter), member 5 [K12301]
- entpd4 (137592422): (RefSeq) ectonucleoside triphosphate diphosphohydrolase 4 isoform X1 [K12305; EC 3.6.1.6]
- mfsd8 (137590434): MFS transporter, DHA1 family, ceroid-lipofuscinosis neuronal protein 7 [K12307]
- mfsd8l1 (137598537): MFS transporter, DHA1 family, ceroid-lipofuscinosis neuronal protein 7 [K12307]
- mfsd8l2 (137612695): MFS transporter, DHA1 family, ceroid-lipofuscinosis neuronal protein 7 [K12307]
- glb1 (137599761): (RefSeq) beta-galactosidase [K12309; EC 3.2.1.23]
- ctbs (137599078): di-N-acetylchitobiase [K12310; EC 3.2.1.-]
- man2b1 (137600166): (RefSeq) lysosomal alpha-mannosidase isoform X1 [K12311; EC 3.2.1.24]
- gaa2 (137600259): (RefSeq) lysosomal alpha-glucosidase isoform X1 [K12316; EC 3.2.1.20]
- gaa (137609513): (RefSeq) lysosomal alpha-glucosidase [K12316; EC 3.2.1.20]
- asah1b (137599669): (RefSeq) acid ceramidase [K12348; EC 3.5.1.23]
- smpd1 (137606640): (RefSeq) sphingomyelin phosphodiesterase [K12350; EC 3.1.4.12]
- cln6b (137593650): ceroid-lipofuscinosis neuronal protein 6 [K12359]
- cln6a (137596069): ceroid-lipofuscinosis neuronal protein 6 [K12359]
- cln8 (137611443): ceroid-lipofuscinosis neuronal protein 8 [K12360]
- hexa (137594296): (RefSeq) beta-hexosaminidase subunit alpha [K12373; EC 3.2.1.52]
- hexb (137608155): (RefSeq) beta-hexosaminidase subunit beta isoform X1 [K12373; EC 3.2.1.52]
- sftpbb (137593072): saposin [K12382]
- psap (137603484): saposin [K12382]
- sftpba (137608017): saposin [K12382]
- gm2a (137602615): ganglioside GM2 activator [K12383]
- scarb2a (137592606): lysosome membrane protein 2 [K12384]
- 137608196: lysosome membrane protein 2 [K12384]
- scarb2c (137608211): lysosome membrane protein 2 [K12384]
- ctns (137598553): cystinosin [K12386]
- 137601771: lysosomal-associated transmembrane protein [K12387]
- laptm4b (137607621): lysosomal-associated transmembrane protein [K12387]
- laptm4a (137613236): lysosomal-associated transmembrane protein [K12387]
- si:dkey-159a18.1 (137589335): sortilin [K12388]
- 137595167: sortilin [K12388]
- sort1b (137613558): sortilin [K12388]
- cln3 (137610381): battenin [K12389]
- cln5 (137605092): ceroid-lipofuscinosis neuronal protein 5 [K12390]
- ap1g1 (137593220): AP-1 complex subunit gamma-1 [K12391]
- ap1g2 (137612203): AP-1 complex subunit gamma-1 [K12391]
- ap1b1 (137592747): AP-1 complex subunit beta-1 [K12392]
- ap1m3 (137599403): AP-1 complex subunit mu [K12393]
- ap1m2 (137600454): AP-1 complex subunit mu [K12393]
- ap1m1 (137612614): AP-1 complex subunit mu [K12393]
- ap1s1 (137590632): AP-1 complex subunit sigma 1/2 [K12394]
- ap1s2 (137592728): AP-1 complex subunit sigma 1/2 [K12394]
- 137599168: AP-1 complex subunit sigma 1/2 [K12394]
- ap1s3b (137611824): AP-1 complex subunit sigma 1/2 [K12394]
- ap1s3a (137596514): AP-1 complex subunit sigma-3 [K12395]
- ap3d1 (137598702): AP-3 complex subunit delta [K12396]
- 137593787: AP-3 complex subunit beta [K12397]
- ap3b1a (137608138): AP-3 complex subunit beta [K12397]
- ap3s1 (137592076): AP-3 complex subunit sigma [K12399]
- ap3s2 (137599030): AP-3 complex subunit sigma [K12399]
- ap4e1 (137593355): AP-4 complex subunit epsilon-1 [K12400]
- ap4b1 (137610548): AP-4 complex subunit beta-1 [K12401]
- ap4m1 (137606233): AP-4 complex subunit mu-1 [K12402]
- ap4s1 (137610488): AP-4 complex subunit sigma-1 [K12403]
- 137599663: ADP-ribosylation factor-binding protein GGA [K12404]
- 137599773: ADP-ribosylation factor-binding protein GGA [K12404]
- gga3a (137600127): ADP-ribosylation factor-binding protein GGA [K12404]
- gga3b (137609191): ADP-ribosylation factor-binding protein GGA [K12404]
- gga1 (137610376): ADP-ribosylation factor-binding protein GGA [K12404]
- ctsa (137595191): (RefSeq) lysosomal protective protein [K13289; EC 3.4.16.5]
- si:ch211-122f10.4 (137595485): (RefSeq) cathepsin A-like isoform X1 [K13289; EC 3.4.16.5]
- 137610730: Niemann-Pick C2 protein [K13443]
- sumf1 (137595342): (RefSeq) formylglycine-generating enzyme [K13444; EC 1.8.3.7]
- tpcn2 (137594851): two pore calcium channel protein 2 [K14077]
- slc36a1 (137602385): solute carrier family 36 (proton-coupled amino acid transporter) [K14209]
- acp5a (137599868): (RefSeq) tartrate-resistant acid phosphatase type 5a isoform X1 [K14379; EC 3.1.3.2]
- acp2 (137591218): (RefSeq) lysosomal acid phosphatase [K14410; EC 3.1.3.2]
- slc15a4 (137592735): solute carrier family 15 (peptide/histidine transporter), member 3/4 [K14638]
- slc38a9 (137608283): solute carrier family 38 (sodium-coupled neutral amino acid transporter), member 9 [K14995]
- slc29a3 (137603485): equilibrative nucleoside transporter 3 [K15014]
- akt1s1 (137609386): proline-rich AKT1 substrate 1 [K16184]
- rraga (137606178): Ras-related GTP-binding protein A/B [K16185]
- rragca (137601259): Ras-related GTP-binding protein C/D [K16186]
- 137606918: Ras-related GTP-binding protein C/D [K16186]
- rragd (137611119): Ras-related GTP-binding protein C/D [K16186]
- bloc1s2 (137598982): biogenesis of lysosome-related organelles complex 1 subunit 2 [K16750]
- tpcn1 (137592488): two pore calcium channel protein 1 [K16896]
- vps29 (137611501): vacuolar protein sorting-associated protein 29 [K18467]
- vps35 (137599086): vacuolar protein sorting-associated protein 35 [K18468]
- ap5b1 (137595962): AP-5 complex subunit beta-1 [K19022]
- ap5z1 (137609769): AP-5 complex subunit zeta-1 [K19025]
- spg11 (137593505): spatacsin [K19026]
- zfyve26 (137610828): zinc finger FYVE domain-containing protein 26 [K19027]
- vps13a (137592039): vacuolar protein sorting-associated protein 13A/C [K19525]
- vps13c (137604838): vacuolar protein sorting-associated protein 13A/C [K19525]
- snapin (137607384): SNARE-associated protein Snapin [K20002]
- vps11 (137605689): vacuolar protein sorting-associated protein 11 [K20179]
- vps16 (137591299): vacuolar protein sorting-associated protein 16 [K20180]
- vps18 (137612979): vacuolar protein sorting-associated protein 18 [K20181]
- vps33a (137592371): vacuolar protein sorting-associated protein 33A [K20182]
- vps39 (137611317): Vam6/Vps39-like protein vacuolar protein sorting-associated protein 39 [K20183]
- vps41 (137587768): vacuolar protein sorting-associated protein 41 [K20184]
- bloc1s1 (137595595): biogenesis of lysosome-related organelles complex 1 subunit 1 [K20185]
- bloc1s6 (137593368): biogenesis of lysosome-related organelles complex 1 subunit 6 [K20188]
- 137601855: dysbindin [K20189]
- dtnbp1b (137607660): dysbindin [K20189]
- lamtor1 (137596831): ragulator complex protein LAMTOR1 [K20397]
- lamtor2 (137601719): ragulator complex protein LAMTOR2 [K20398]
- lamtor4 (137589200): ragulator complex protein LAMTOR4 [K20399]
- si:dkeyp-97e7.9 (137595224): DEP domain-containing mTOR-interacting protein [K20402]
- deptor (137601607): DEP domain-containing mTOR-interacting protein [K20402]
- tti1 (137614256): TELO2-interacting protein 1 [K20403]
- osbpl7 (137588678): oxysterol-binding protein-related protein 3/6/7 [K20463]
- osbpl3b (137601836): oxysterol-binding protein-related protein 3/6/7 [K20463]
- osbpl6 (137605033): oxysterol-binding protein-related protein 3/6/7 [K20463]
- 137607206: oxysterol-binding protein-related protein 3/6/7 [K20463]
- 137610299: oxysterol-binding protein-related protein 3/6/7 [K20463]
- osbpl5 (137594141): oxysterol-binding protein-related protein 5 [K20464]
- kxd1 (137593473): KxDL motif-containing protein 1 [K20818]
- borcs5 (137593509): BLOC-1 related complex subunit 5 [K20819]
- borcs6 (137588675): BLOC-1 related complex subunit 6 [K20820]
- borcs7 (137603822): BLOC-1 related complex subunit 7 [K20821]
- borcs8 (137598831): BLOC-1 related complex subunit 8 [K20822]
- slc11a2 (137595924): natural resistance-associated macrophage protein 2 [K21398]
- 137602611: natural resistance-associated macrophage protein 2 [K21398]
- fig4a (137613765): phosphatidylinositol 3,5-bisphosphate 5-phosphatase [K22913; EC 3.1.3.-]
- plekhm1 (137588341): pleckstrin homology domain-containing family M member 1 [K23282]
- ostm1 (137613464): osteopetrosis-associated transmembrane protein 1 (chloride channel 7 beta subunit) [K23863]
- dmxl1 (137591444): rabconnectin-3a [K24155]
- dmxl2 (137598561): rabconnectin-3a [K24155]
- rogdi (137610223): protein rogdi [K24628]
- 137608280: rabconnectin-3b [K24738]
- tmem175 (137592504): TMEM175 potassium channel family protein [K24915]
- si:ch211-15d5.11 (137611134): nuclear receptor coactivator 7 [K25442]
- ncoa7b (137613440): nuclear receptor coactivator 7 [K25442]
- gpr155b (137603950): lysosomal cholesterol signaling protein [K28455]
- gpr155a (137604613): lysosomal cholesterol signaling protein [K28455]

This pathway is Lysosome - Antennarius striatus (striated frogfish).
KEGG pathway astr04142
Class: Cellular Processes > Transport and catabolism
